Lipoate biosynthesis in Candidatus Paracaedibacter acanthamoebae

Genome GCF_000742835.1 (Alphaproteobacteria); 2 of 3 orthologous groups present.

- LipA, Lipoate synthase (COG0320; EC 2.8.1.8): ID47_RS03405 (WP_038463874.1, 303 aa)
- LipB, Lipoate-protein ligase B (COG0321; EC 2.3.1.181): ID47_RS09980 (WP_038466124.1, 203 aa)
Not found in this genome: LplA (COG0095)
